Organism: Physcomitrium patens
Source: MapMan bin assignment (MapMan store resource 542)

Genes assigned to this bin (14):
pp3c13_5310v3.1, pp3c14_26430v3.1, pp3c15_5780v3.1, pp3c16_17110v3.1, pp3c21_19690v3.1, pp3c22_22190v3.1, pp3c22_22340v3.1, pp3c27_7460v3.1, pp3c4_22160v3.1, pp3c5_600v3.1, pp3c6_27721v3.1, pp3c6_27783v3.1, pp3c6_28110v3.1, pp3c7_22150v3.1

MapMan bin: Chromatin organisation > chromatin structure > DNA wrapping > histone (H4)
Identifier: 12.1.1.4
Parent bin: Chromatin organisation > chromatin structure > DNA wrapping
